A KEGG organism pathway
Organism: Clostridium tyrobutyricum (Prokaryotes > Bacteria > Clostridia > Clostridium)
The steps and any description are KEGG's general ones. This genome's genes are matched to them by orthology.

[Reactions]
- Ascorbate => L-Ascorbate 6-phosphate. Protein N(pi)-phospho-L-histidine + Ascorbate <=> Protein histidine + L-Ascorbate 6-phosphate (R07671, EC 2.7.1.194). Catalysed by ascorbate PTS system EIIA or EIIAB component: CTK_C13850; ascorbate PTS system EIIB component: CTK_C13860; ascorbate PTS system EIIC component: CTK_C13870.
- L-Ribulose 5-phosphate <=> D-Xylulose 5-phosphate (R05850, EC 5.1.3.4). Catalysed by L-ribulose-5-phosphate 4-epimerase: CTK_C23690.

The pathway described above: Ascorbate and aldarate metabolism - Clostridium tyrobutyricum
KEGG pathway ctyk00053
Class: Metabolism > Carbohydrate metabolism
